Fatty acid biosynthesis in Parabacteroides chinchillae

Class: Lipid metabolism. Proteins placed by automatic annotation (unreviewed entries).

Member: beta-ketoacyl-[acyl-carrier-protein] synthase III (EC 2.3.1.180). Genes: fabH (SAMN05444001_114122, A0A8G2BXU4)
  malonyl-[ACP] + acetyl-CoA + H(+) = 3-oxobutanoyl-[ACP] + CO2 + CoA [RHEA:12080]
Member: 3-oxoacyl-[acyl-carrier-protein] reductase (EC 1.1.1.100). Genes: SAMN05444001_101172 (A0A8G2BTQ5)
  a (3R)-hydroxyacyl-[ACP] + NADP(+) = a 3-oxoacyl-[ACP] + NADPH + H(+) [RHEA:17397]
Member: beta-ketoacyl-[acyl-carrier-protein] synthase I (EC 2.3.1.41); beta-ketoacyl-[acyl-carrier-protein] synthase II (EC 2.3.1.179). Genes: SAMN05444001_105146 (A0A8G2F105)
  a fatty acyl-[ACP] + malonyl-[ACP] + H(+) = a 3-oxoacyl-[ACP] + holo-[ACP] + CO2 [RHEA:22836]
  (9Z)-hexadecenoyl-[ACP] + malonyl-[ACP] + H(+) = 3-oxo-(11Z)-octadecenoyl-[ACP] + holo-[ACP] + CO2 [RHEA:55040]
Other members. Genes: acpP (SAMN05444001_105147, A0A8G2F4L3)
